A KEGG organism pathway
Organism: Tremella mesenterica (Eukaryotes > Fungi > Basidiomycetes > Tremellomycetes)
The steps and any description are KEGG's general ones. This genome's genes are matched to them by orthology.

## Reactions
* UDP-glucose => UDP-glucuronate. UDP-glucose + H2O + 2 NAD+ <=> UDP-glucuronate + 2 NADH + 2 H+ (R00286, EC 1.1.1.22). Catalysed by UDPglucose 6-dehydrogenase: TREMEDRAFT_73277.
* GDP-mannose => GDP-4-dehydro-6-deoxy-D-mannose. GDP-mannose <=> GDP-4-dehydro-6-deoxy-D-mannose + H2O (R00888, EC 4.2.1.47). Catalysed by GDPmannose 4,6-dehydratase: TREMEDRAFT_35861.
* D-Mannose 1-phosphate <=> GDP-mannose. GTP + D-Mannose 1-phosphate <=> Diphosphate + GDP-mannose (R00885, EC 2.7.7.13). Catalysed by mannose-1-phosphate guanylyltransferase: TREMEDRAFT_38768, TREMEDRAFT_39749.
* Ferricytochrome b5 => Ferrocytochrome b5. NADH + 2 Ferricytochrome b5 <=> NAD+ + 2 Ferrocytochrome b5 + H+ (R00100, EC 1.6.2.2). Catalysed by cytochrome-b5 reductase: TREMEDRAFT_30374, TREMEDRAFT_68209.
* D-Glucose 1-phosphate <=> UDP-glucose. UTP + D-Glucose 1-phosphate <=> Diphosphate + UDP-glucose (R00289, EC 2.7.7.9). Catalysed by UTP--glucose-1-phosphate uridylyltransferase: TREMEDRAFT_41899.
* N-Acetyl-alpha-D-glucosamine 1-phosphate => UDP-N-acetyl-alpha-D-glucosamine. UTP + N-Acetyl-alpha-D-glucosamine 1-phosphate <=> Diphosphate + UDP-N-acetyl-alpha-D-glucosamine (R00416, EC 2.7.7.23). Catalysed by UDP-N-acetylglucosamine/UDP-N-acetylgalactosamine diphosphorylase: TREMEDRAFT_70294.

This pathway is O-Antigen nucleotide sugar biosynthesis - Tremella mesenterica.
KEGG pathway tms00541
Class: Metabolism > Glycan biosynthesis and metabolism
